Pentose and glucuronate interconversions in Bacillus clausii KSM K16
Subsystem of AGORA2 Bacillus clausii KSM K16, a genome-scale metabolic model of Bacillus clausii KSM K16, version 2.01. It holds 15 reactions and 22 genes.

reaction | equation | compartment | EC | gene rule | PMID
A5PISO: arabinose-5-phosphate isomerase | D-ribulose 5-phosphate(2-) ⇌ D-Arabinose 5-phosphate | cytosol | 5.3.1.13 | g.2880.peg.932 | -
ABTOXy: L-arabinitol:NADP oxidoreductase | L-arabinitol + NADP+ ⇌ L-arabinose + H+ + NADPH | cytosol | 1.1.1.21 | g.2880.peg.1774 or g.2880.peg.3083 | -
ARAI: L-arabinose isomerase | L-arabinose ⇌ L-Ribulose | cytosol | 5.3.1.4 | g.2880.peg.3223 or (g.2880.peg.2312 or g.2880.peg.4332) | -
DRIBI: D ribose aldose ketose isomerase | D-ribose ⇌ D-ribulose | cytosol | - | g.2880.peg.1075 | -
GUI1: glucuronate isomerase (D-glucuronate) | D-glucuronate ⇌ D-Fructuronate | cytosol | 5.3.1.12 | g.2880.peg.537 | -
MANAO: Mannonate oxidoreductase | D-Mannonate + NAD+ ⇌ D-Fructuronate + H+ + NADH | cytosol | 1.1.1.57 | g.2880.peg.4229 | -
GUI2: glucuronate isomerase (D-galacturonate) | D-Galacturonate ⇌ D-Tagaturonate | cytosol | 5.3.1.12 | g.2880.peg.537 | -
TAGURr: tagaturonate reductase | D-Altronate + NAD+ ⇌ H+ + NADH + D-Tagaturonate | cytosol | 1.1.1.58 | g.2880.peg.3927 or g.2880.peg.996 | -
MNNH: D-mannonate hydrolyase | D-Mannonate → 2-Dehydro-3-deoxy-D-gluconate + H2O | cytosol | 4.2.1.8 | g.2880.peg.3638 or g.2880.peg.4163 | -
DDGLK: 2-dehydro-3-deoxygluconokinase | 2-Dehydro-3-deoxy-D-gluconate + ATP → 2-Dehydro-3-deoxy-D-gluconate 6-phosphate + ADP + H+ | cytosol | 2.7.1.178, 2.7.1.45 | g.2880.peg.222 | -
RB5PE: L-ribulose-5-phosphate 3-epimerase | L-Ribulose 5-phosphate ⇌ L-Xylulose 5-phosphate | cytosol | 5.1.3.22, 5.-.-.- | 66692.6.2468_38.peg | -
RBP4E: L-ribulose-phosphate 4-epimerase | L-Ribulose 5-phosphate ⇌ D-xylulose 5-phosphate(2-) | cytosol | 5.1.3.4 | g.2880.peg.3457 | -
RMK2: Rhamnulokinase | ATP + L-xylulose ⇌ ADP + H+ + L-Xylulose 1-phosphate | cytosol | 2.7.1.5 | g.2880.peg.3643 | -
UDPGDr: UDPglucoseNAD+ oxidoreductase | H2O + 2 NAD+ + UDPglucose ⇌ 3 H+ + 2 NADH + UDP-D-glucuronate | cytosol | 1.1.1.22 | g.2880.peg.2793 or (g.2880.peg.3692 or g.2880.peg.3144) | -
XYLI1: xylose isomerase | aldehydo-D-xylose ⇌ D-xylulose | cytosol | 5.3.1.5 | g.2880.peg.3827 or g.2880.peg.2543 | -